A KEGG organism pathway
Organism: Thermogladius calderae (Prokaryotes > Archaea > Thermoproteota > Thermogladius)
Genes are placed on KEGG's reference pathway by orthology. The organism may not use every step.

[Reaction sequence 1]
Step 1: D-Fructose 6-phosphate <=> D-Mannose 6-phosphate. D-Mannose 6-phosphate <=> D-Fructose 6-phosphate (R00772, EC 5.3.1.8). Catalysed by glucose/mannose-6-phosphate isomerase: TCELL_0469.
Step 2: D-Mannose 6-phosphate <=> D-Mannose 1-phosphate (R01818, EC 5.4.2.8). Catalysed by phosphomannomutase / phosphoglucomutase: TCELL_0030, TCELL_0943; mannose-1-phosphate guanylyltransferase / phosphomannomutase: TCELL_0842.
Step 3: D-Mannose 1-phosphate <=> GDP-mannose. GTP + D-Mannose 1-phosphate <=> Diphosphate + GDP-mannose (R00885, EC 2.7.7.13). Catalysed by mannose-1-phosphate guanylyltransferase: TCELL_0942, TCELL_0360; mannose-1-phosphate guanylyltransferase / phosphomannomutase: TCELL_0842.

[Reaction sequence 2 (genes listed for only part of it)]
Step 1: D-Fructose 6-phosphate => D-Glucosamine 6-phosphate. L-Glutamine + D-Fructose 6-phosphate <=> L-Glutamate + D-Glucosamine 6-phosphate (R00768, EC 2.6.1.16). Catalysed by glutamine---fructose-6-phosphate transaminase (isomerizing): TCELL_0498.
Step 2: D-Glucosamine 6-phosphate <=> alpha-D-Glucosamine 1-phosphate. Reaction R02060. No gene is listed for this step.
Step 3: alpha-D-Glucosamine 1-phosphate => N-Acetyl-alpha-D-glucosamine 1-phosphate. Acetyl-CoA + alpha-D-Glucosamine 1-phosphate <=> CoA + N-Acetyl-alpha-D-glucosamine 1-phosphate (R05332, EC 2.3.1.157). Catalysed by UDP-N-acetylglucosamine diphosphorylase / glucose-1-phosphate thymidylyltransferase / UDP-N-acetylgalactosamine diphosphorylase / glucosamine-1-phosphate N-acetyltransferase / galactosamine-1-phosphate N-acetyltransferase: TCELL_0401.
Step 4: N-Acetyl-alpha-D-glucosamine 1-phosphate => UDP-N-acetyl-alpha-D-glucosamine. UTP + N-Acetyl-alpha-D-glucosamine 1-phosphate <=> Diphosphate + UDP-N-acetyl-alpha-D-glucosamine (R00416, EC 2.7.7.23). Catalysed by UDP-N-acetylglucosamine diphosphorylase / glucose-1-phosphate thymidylyltransferase / UDP-N-acetylgalactosamine diphosphorylase / glucosamine-1-phosphate N-acetyltransferase / galactosamine-1-phosphate N-acetyltransferase: TCELL_0401.

[Reaction sequence 3 (genes listed for only part of it)]
Step 1: D-Fructose 6-phosphate => D-Glucosamine 6-phosphate. Reaction R00768 (TCELL_0498), as in step 1 of reaction sequence 2.
Step 2: D-Glucosamine 6-phosphate <=> D-Galactosamine 6-phosphate. Reaction R12220. No gene is listed for this step.
Step 3: D-Galactosamine 6-phosphate <=> alpha-D-Galactosamine 1-phosphate. Reaction R12221. No gene is listed for this step.
Step 4: alpha-D-Galactosamine 1-phosphate => N-Acetyl-alpha-D-galactosamine 1-phosphate. Acetyl-CoA + alpha-D-Galactosamine 1-phosphate <=> CoA + N-Acetyl-alpha-D-galactosamine 1-phosphate (R12242, EC 2.3.1.276). Catalysed by UDP-N-acetylglucosamine diphosphorylase / glucose-1-phosphate thymidylyltransferase / UDP-N-acetylgalactosamine diphosphorylase / glucosamine-1-phosphate N-acetyltransferase / galactosamine-1-phosphate N-acetyltransferase: TCELL_0401.
Step 5: N-Acetyl-alpha-D-galactosamine 1-phosphate <=> UDP-N-acetyl-D-galactosamine. UTP + N-Acetyl-alpha-D-galactosamine 1-phosphate <=> Diphosphate + UDP-N-acetyl-D-galactosamine (R10183, EC 2.7.7.83). Catalysed by UDP-N-acetylglucosamine diphosphorylase / glucose-1-phosphate thymidylyltransferase / UDP-N-acetylgalactosamine diphosphorylase / glucosamine-1-phosphate N-acetyltransferase / galactosamine-1-phosphate N-acetyltransferase: TCELL_0401.

[Reaction sequence 4 (genes listed for only part of it)]
Step 1: alpha-D-Glucose => alpha-D-Glucose 6-phosphate. ATP + alpha-D-Glucose <=> ADP + alpha-D-Glucose 6-phosphate (R01786, EC 2.7.1.2). Catalysed by glucokinase: TCELL_0855.
Step 2: alpha-D-Glucose 6-phosphate <=> D-Glucose 1-phosphate. D-Glucose 1-phosphate <=> alpha-D-Glucose 6-phosphate (R00959, EC 5.4.2.2). Catalysed by phosphomannomutase / phosphoglucomutase: TCELL_0030, TCELL_0943.
Step 3: D-Glucose 1-phosphate <=> UDP-glucose. Reaction R00289. No gene is listed for this step.

[Further reactions]
UDP-glucose <=> UDP-alpha-D-galactose (R00291, EC 5.1.3.2). Catalysed by UDP-glucose 4-epimerase: TCELL_0173.
alpha-D-Glucose 6-phosphate <=> beta-D-Fructose 6-phosphate (R02740, EC 5.3.1.9). Catalysed by glucose/mannose-6-phosphate isomerase: TCELL_0469.
alpha-D-Glucose 6-phosphate <=> D-Fructose 6-phosphate (R13199, EC 5.3.1.9). Catalysed by glucose/mannose-6-phosphate isomerase: TCELL_0469.
D-Glucose 1-phosphate => dTDP-glucose. dTTP + D-Glucose 1-phosphate <=> Diphosphate + dTDP-glucose (R02328, EC 2.7.7.24). Catalysed by UDP-N-acetylglucosamine diphosphorylase / glucose-1-phosphate thymidylyltransferase / UDP-N-acetylgalactosamine diphosphorylase / glucosamine-1-phosphate N-acetyltransferase / galactosamine-1-phosphate N-acetyltransferase: TCELL_0401.

[Compounds on the reference map, across all species]
UDP-glucose; D-Glucose; UDP-N-acetyl-alpha-D-glucosamine; UDP-alpha-D-galactose; D-Fructose 6-phosphate; D-Fructose; GDP-mannose; D-Glucose 1-phosphate; CMP-N-acetylneuraminate; N-Acetyl-D-glucosamine; D-Mannose; UDP-glucuronate; D-Xylose; UDP-D-xylose; D-Glucuronate; UDP-N-acetyl-D-galactosamine; D-Arabinose; L-Arabinose; alpha-D-Glucose; N-Acetylneuraminate; D-Mannose 6-phosphate; GDP-L-fucose; D-Glucosamine; D-Galacturonate; D-Glucosamine 6-phosphate; N-Acetyl-D-glucosamine 6-phosphate; GDP-glucose; alpha-D-Galactose 1-phosphate; Chitin; ADP-glucose; CDP-glucose; UDP-D-galacturonate; D-Mannose 1-phosphate; N-Acetyl-D-mannosamine; alpha-D-Glucose 6-phosphate; Pectin; Chitosan; UDP-L-arabinose; GDP-D-mannuronate; alpha-D-Galactose; Ferricytochrome b5; Ferrocytochrome b5; L-Fucose; UDP-N-acetylmuramate; N-Acetyl-D-galactosamine; UDP-N-acetyl-D-mannosamine; CDP-4-dehydro-6-deoxy-D-glucose; GDP-4-dehydro-6-deoxy-D-mannose; UDP-apiose; Chitobiose; CDP-abequose; UDP-L-rhamnose; GDP-L-galactose; 1,4-beta-D-Xylan; Arabinan; N-Acetylmuramate; GDP-6-deoxy-D-talose; L-Fucose 1-phosphate; GDP-6-deoxy-D-mannose; N-Glycoloyl-neuraminate; CDP-3,6-dideoxy-D-glucose; CDP-3,6-dideoxy-D-mannose; CMP-N-glycoloylneuraminate; UDP-alpha-D-galactofuranose; beta-L-Arabinose 1-phosphate; 1-Phospho-alpha-D-galacturonate; UDP-4-dehydro-6-deoxy-D-glucose; N-Acetyl-D-mannosamine 6-phosphate; CDP-4-dehydro-3,6-dideoxy-D-glucose; N-Acetyl-alpha-D-glucosamine 1-phosphate; UDP-N-acetyl-2-amino-2-deoxy-D-glucuronate; UDP-2-acetamido-4-dehydro-2,6-dideoxyglucose; UDP-2-acetamido-4-amino-2,4,6-trideoxy-alpha-D-glucose; UDP-N-acetyl-3-(1-carboxyvinyl)-D-glucosamine; D-Glucuronate 1-phosphate; D-Glucosaminide; alpha-D-Glucosamine 1-phosphate; UDP-N-acetyl-D-mannosaminouronate; N-Acetylneuraminate 9-phosphate; D-Galactosamine 6-phosphate; UDP-6-sulfoquinovose; UDP-N-acetyl-D-galactosaminuronic acid; GDP-L-gulose; UDP-L-Ara4N; UDP-L-Ara4FN; UDP-L-Ara4O; Undecaprenyl phosphate alpha-L-Ara4FN; Undecaprenyl phosphate alpha-L-Ara4N; alpha-D-Arabinopyranose 1-phosphate; N-Acetylmuramic acid 6-phosphate; GDP-D-arabinopyranose; CDP-4-dehydro-3,6-dideoxy-D-glucose epimer; CDP-ascarylose; UDP-4-keto-rhamnose; N-Acetyl-alpha-D-galactosamine 1-phosphate; UDP-L-arabinofuranose; UDP-2,3-diacetamido-2,3-dideoxy-alpha-D-glucuronate; UDP-2,3-diacetamido-2,3-dideoxy-alpha-D-mannuronate; 1,6-Anhydro-N-acetyl-beta-muramate; UDP-2-acetamido-2,6-dideoxy-beta-L-arabino-hexos-4-ulose; UDP-4-amino-4,6-dideoxy-N-acetyl-beta-L-altrosamine; UDP-2,4-bis(acetamido)-2,4,6-trideoxy-beta-L-altropyranose; 2,4-Bis(acetamido)-2,4,6-trideoxy-beta-L-altropyranose; Pseudaminic acid; CMP-pseudaminic acid; UDP-N,N'-diacetylbacillosamine; UDP-2-acetamido-3-amino-2,3-dideoxy-alpha-D-glucuronate; UDP-2-acetamido-2-deoxy-alpha-D-ribo-hex-3-uluronate; N,N'-Diacetyllegionaminate; CMP-N,N'-diacetyllegionaminate; 2,4-Diacetamido-2,4,6-trideoxy-D-mannopyranose; GDP-4-amino-4,6-dideoxy-alpha-D-mannose; GDP-4-acetamido-4,6-dideoxy-alpha-D-mannose; 3-Deoxy-D-glycero-D-galacto-non-2-ulopyranosonate; N-Acetylmuramic acid alpha-1-phosphate; 3-Deoxy-D-glycero-D-galacto-non-2-ulopyranosonate 9-phosphate; CMP-3-deoxy-D-glycero-D-galacto-non-2-ulopyranosonate; alpha-D-Galactosamine 1-phosphate

This pathway is Amino sugar and nucleotide sugar metabolism - Thermogladius calderae.
KEGG pathway thg00520
Class: Metabolism > Carbohydrate metabolism

[Modules complete in this genome]
GDP-Man biosynthesis, Fru-6P => GDP-Man (M01000)

[Related pathways]
Glycolysis / Gluconeogenesis; Fructose and mannose metabolism; Galactose metabolism; Starch and sucrose metabolism; Polyketide sugar unit biosynthesis; Acarbose and validamycin biosynthesis
